IMP biosynthesis via salvage pathway in Microlunatus flavus

Class: Purine metabolism. Proteins placed by automatic annotation (unreviewed entries).

Sub-pathway: IMP from hypoxanthine
Step 1 of 1: hypoxanthine phosphoribosyltransferase (EC 2.4.2.8). Genes: SAMN05421756_101154 (A0A1H8ZA23)
  IMP + diphosphate = hypoxanthine + 5-phospho-alpha-D-ribose 1-diphosphate [RHEA:17973]
  GMP + diphosphate = guanine + 5-phospho-alpha-D-ribose 1-diphosphate [RHEA:25424]
